# Valine, leucine and isoleucine degradation - Pseudomonas stagnisoli
KEGG pathway pstp00280
Organism: Pseudomonas stagnisoli (Prokaryotes > Bacteria > other Gammaproteobacteria > Pseudomonas)
The steps and any description are KEGG's general ones. This genome's genes are matched to them by orthology.
Only part of this genome's gene assignments is listed here.
Class: Metabolism > Amino acid metabolism

Reactions:
Enzyme N6-(dihydrolipoyl)lysine => Enzyme N6-(lipoyl)lysine. Enzyme N6-(dihydrolipoyl)lysine + NAD+ <=> Enzyme N6-(lipoyl)lysine + NADH + H+ (R07618, EC 1.8.1.4). Catalysed by dihydrolipoyl dehydrogenase: lpdA (ACOAPY_11695).
3-Methylbutanoyl-CoA => 3-Methylcrotonyl-CoA. 3-Methylbutanoyl-CoA + FAD <=> 3-Methylcrotonyl-CoA + FADH2 (R04095, EC 1.3.8.7). Catalysed by acyl-CoA dehydrogenase: ACOAPY_12000.
(S)-2-Methylbutanoyl-CoA => 2-Methylbut-2-enoyl-CoA. (S)-2-Methylbutanoyl-CoA + Acceptor <=> 2-Methylbut-2-enoyl-CoA + Reduced acceptor (R03172, EC 1.3.8.7). Catalysed by acyl-CoA dehydrogenase: ACOAPY_12000.
2-Methylbut-2-enoyl-CoA => (2S,3S)-3-Hydroxy-2-methylbutanoyl-CoA. (2S,3S)-3-Hydroxy-2-methylbutanoyl-CoA <=> 2-Methylbut-2-enoyl-CoA + H2O (R04204, EC 4.2.1.17). Catalysed by 3-hydroxyacyl-CoA dehydrogenase / enoyl-CoA hydratase / 3-hydroxybutyryl-CoA epimerase / enoyl-CoA isomerase: fadB (ACOAPY_13745).
(2S,3S)-3-Hydroxy-2-methylbutanoyl-CoA <=> 2-Methylacetoacetyl-CoA. (2S,3S)-3-Hydroxy-2-methylbutanoyl-CoA + NAD+ <=> 2-Methylacetoacetyl-CoA + NADH + H+ (R04203, EC 1.1.1.35). Catalysed by 3-hydroxyacyl-CoA dehydrogenase / enoyl-CoA hydratase / 3-hydroxybutyryl-CoA epimerase / enoyl-CoA isomerase: fadB.
2-Methylacetoacetyl-CoA => Propanoyl-CoA + Acetyl-CoA. Propanoyl-CoA + Acetyl-CoA <=> CoA + 2-Methylacetoacetyl-CoA (R00927, EC 2.3.1.16). Catalysed by acetyl-CoA acyltransferase: fadA (ACOAPY_13740).
Acetyl-CoA <=> Acetoacetyl-CoA. 2 Acetyl-CoA <=> CoA + Acetoacetyl-CoA (R00238, EC 2.3.1.16). Catalysed by acetyl-CoA acyltransferase: fadA.
2-Methylpropanoyl-CoA => 2-Methylprop-2-enoyl-CoA. 2-Methylpropanoyl-CoA + Acceptor <=> 2-Methylprop-2-enoyl-CoA + Reduced acceptor (R02661, EC 1.3.8.7). Catalysed by acyl-CoA dehydrogenase: ACOAPY_12000.
2-Methylprop-2-enoyl-CoA => (S)-3-Hydroxyisobutyryl-CoA. 2-Methylprop-2-enoyl-CoA + H2O <=> (S)-3-Hydroxyisobutyryl-CoA (R04224, EC 4.2.1.17). Catalysed by 3-hydroxyacyl-CoA dehydrogenase / enoyl-CoA hydratase / 3-hydroxybutyryl-CoA epimerase / enoyl-CoA isomerase: fadB.
3-Methylcrotonyl-CoA <=> 3-Hydroxyisovaleryl-CoA. 3-Hydroxyisovaleryl-CoA <=> 3-Methylcrotonyl-CoA + H2O (R04137, EC 4.2.1.17). Catalysed by 3-hydroxyacyl-CoA dehydrogenase / enoyl-CoA hydratase / 3-hydroxybutyryl-CoA epimerase / enoyl-CoA isomerase: fadB.
